Organism: Petunia axillaris
Source: MapMan bin assignment (PLAZA 5.0)

Genes assigned to this bin (1):
- Peaxi162Scf00796g00213

MapMan bin: Protein translocation > nucleus > nucleocytoplasmic transport > nuclear pore complex (NPC) > transmembrane ring > nucleoporin (GP210)
Identifier: 23.5.1.1.4.1
Parent bin: Protein translocation > nucleus > nucleocytoplasmic transport > nuclear pore complex (NPC) > transmembrane ring
